Pathway: Cyanoamino acid metabolism - Flavobacterium sangjuense
KEGG pathway fsn00460
Organism: Flavobacterium sangjuense (Prokaryotes > Bacteria > Bacteroidota > Flavobacterium)
Projected from a reference pathway through KEGG orthologs, so not all of it need apply to this organism.
Class: Metabolism > Metabolism of other amino acids

## Reactions
alpha-Aminopropiononitrile => Alanine. alpha-Aminopropiononitrile + 2 H2O <=> Alanine + Ammonia (R03542, EC 3.5.5.1). Catalysed by nitrilase: nitA (GS03_02246).
gamma-Amino-gamma-cyanobutanoate => Glutamate. gamma-Amino-gamma-cyanobutanoate + 2 H2O <=> Glutamate + Ammonia (R01887, EC 3.5.5.1). Catalysed by nitrilase: nitA.
L-Asparagine => L-Aspartate. L-Asparagine + H2O <=> L-Aspartate + Ammonia (R00485, EC 3.5.1.1). Catalysed by L-asparaginase: ansA (GS03_00856); L-asparaginase / beta-aspartyl-peptidase: GS03_01539.
3-Cyano-L-alanine => gamma-Glutamyl-beta-cyanoalanine. 3-Cyano-L-alanine + L-Glutamate <=> gamma-Glutamyl-beta-cyanoalanine + H2O (R03970, EC 2.3.2.2). Catalysed by gamma-glutamyltranspeptidase / glutathione hydrolase: ggt (GS03_01256).
3-Aminopropiononitrile => gamma-Glutamyl-beta-aminopropiononitrile. 3-Aminopropiononitrile + L-Glutamate <=> gamma-Glutamyl-beta-aminopropiononitrile + H2O (R03971, EC 2.3.2.2). Catalysed by gamma-glutamyltranspeptidase / glutathione hydrolase: ggt.
Glycine <=> L-Serine. 5,10-Methylenetetrahydrofolate + Glycine + H2O <=> Tetrahydrofolate + L-Serine (R00945, EC 2.1.2.1). Catalysed by glycine hydroxymethyltransferase: glyA (GS03_02186).
